LPS lipid A biosynthesis in Crenobacter caeni

Class: Bacterial outer membrane biogenesis. Proteins placed by automatic annotation (unreviewed entries).

Member: UDP-N-acetylglucosamine diphosphorylase (EC 2.7.7.23); glucosamine-1-phosphate N-acetyltransferase (EC 2.3.1.157). Genes: glmU (GZH52_12040, A0A6B2KTT0)
  N-acetyl-alpha-D-glucosamine 1-phosphate + UTP + H(+) = UDP-N-acetyl-alpha-D-glucosamine + diphosphate [RHEA:13509]
  alpha-D-glucosamine 1-phosphate + acetyl-CoA = N-acetyl-alpha-D-glucosamine 1-phosphate + CoA + H(+) [RHEA:13725]
Member: UDP-3-O-(3-hydroxymyristoyl)glucosamine N-acyltransferase (EC 2.3.1.191). Genes: lpxD (GZH52_07410, A0A6B2KQW3)
  a UDP-3-O-[(3R)-3-hydroxyacyl]-alpha-D-glucosamine + a (3R)-hydroxyacyl-[ACP] = a UDP-2-N,3-O-bis[(3R)-3-hydroxyacyl]-alpha-D-glucosamine + holo-[ACP] + H(+) [RHEA:53836]
Member: lipid-A-disaccharide synthase (EC 2.4.1.182). Genes: lpxB (GZH52_07425, A0A6B2KRM9)
  a lipid X + a UDP-2-N,3-O-bis[(3R)-3-hydroxyacyl]-alpha-D-glucosamine = a lipid A disaccharide + UDP + H(+) [RHEA:67828]
